Arginine biosynthesis - Mycolicibacterium vaccae
KEGG pathway mvq00220
Organism: Mycolicibacterium vaccae (Prokaryotes > Bacteria > Actinomycetota > Mycolicibacterium)
Genes are placed on KEGG's reference pathway by orthology. The organism may not use every step.
Class: Metabolism > Amino acid metabolism

[Ornithine-ammonia cycle (module M00978, complete in this genome)]
1. Ammonia => L-Glutamine. ATP + L-Glutamate + Ammonia <=> ADP + Orthophosphate + L-Glutamine (R00253, EC 6.3.1.2). Catalysed by glutamine synthetase: MYVA_0042, ipuC (MYVA_1365), MYVA_1685, MYVA_2193, glnA (MYVA_3533), MYVA_3544, MYVA_3827, glnT (MYVA_5389), glnA2 (MYVA_4540).
2. L-Glutamine => Carbamoyl phosphate. 2 ATP + L-Glutamine + HCO3- + H2O <=> 2 ADP + Orthophosphate + L-Glutamate + Carbamoyl phosphate (R00575, EC 6.3.5.5). Catalysed by carbamoyl-phosphate synthase large subunit: carB (MYVA_2566); carbamoyl-phosphate synthase small subunit: carA (MYVA_2565).
3. Carbamoyl phosphate => L-Citrulline. Carbamoyl phosphate + L-Ornithine <=> Orthophosphate + L-Citrulline (R01398, EC 2.1.3.3). Catalysed by ornithine carbamoyltransferase: argF (MYVA_2794).
4. L-Citrulline => N-(L-Arginino)succinate. ATP + L-Citrulline + L-Aspartate <=> AMP + Diphosphate + N-(L-Arginino)succinate (R01954, EC 6.3.4.5). Catalysed by argininosuccinate synthase: MYVA_2796.
5. N-(L-Arginino)succinate => L-Arginine. N-(L-Arginino)succinate <=> Fumarate + L-Arginine (R01086, EC 4.3.2.1). Catalysed by argininosuccinate lyase: MYVA_2797.
6. L-Arginine => CO2 + Ammonia. L-Arginine + 2 H2O <=> L-Ornithine + CO2 + 2 Ammonia (R13308, EC 3.5.3.27). Catalysed by arginine dihydrolase: MYVA_1093.

[Ornithine biosynthesis, glutamate => ornithine (module M00028, complete in this genome)]
1. L-Glutamate => N-Acetyl-L-glutamate. Acetyl-CoA + L-Glutamate <=> CoA + N-Acetyl-L-glutamate (R00259, EC 2.3.1.1). Catalysed by amino-acid N-acetyltransferase: MYVA_2268; glutamate N-acetyltransferase / amino-acid N-acetyltransferase: argJ (MYVA_2791); N-acetylglutamate synthase: MYVA_0569.
2. N-Acetyl-L-glutamate => N-Acetyl-L-glutamate 5-phosphate. ATP + N-Acetyl-L-glutamate <=> ADP + N-Acetyl-L-glutamate 5-phosphate (R02649, EC 2.7.2.8). Catalysed by acetylglutamate kinase: argB (MYVA_2792).
3. N-Acetyl-L-glutamate 5-phosphate => N-Acetyl-L-glutamate 5-semialdehyde. N-Acetyl-L-glutamate 5-semialdehyde + Orthophosphate + NADP+ <=> N-Acetyl-L-glutamate 5-phosphate + NADPH + H+ (R03443, EC 1.2.1.38). Catalysed by N-acetyl-gamma-glutamyl-phosphate reductase: argC (MYVA_2790).
4. N-Acetyl-L-glutamate 5-semialdehyde => N-Acetylornithine. N-Acetylornithine + 2-Oxoglutarate <=> N-Acetyl-L-glutamate 5-semialdehyde + L-Glutamate (R02283, EC 2.6.1.11). Catalysed by acetylornithine/N-succinyldiaminopimelate aminotransferase: argD (MYVA_2793).
5. N-Acetylornithine <=> L-Ornithine. N-Acetylornithine + L-Glutamate <=> L-Ornithine + N-Acetyl-L-glutamate (R02282, EC 2.3.1.35). Catalysed by glutamate N-acetyltransferase / amino-acid N-acetyltransferase: argJ.

[Further reactions]
- L-Glutamate <=> Ammonia. L-Glutamate + NAD+ + H2O <=> 2-Oxoglutarate + Ammonia + NADH + H+ (R00243, EC 1.4.1.2). Catalysed by glutamate dehydrogenase: MYVA_3866, gdh (MYVA_5396).
- L-Glutamate <=> Ammonia. L-Glutamate + NADP+ + H2O <=> 2-Oxoglutarate + Ammonia + NADPH + H+ (R00248, EC 1.4.1.4). Catalysed by glutamate dehydrogenase (NADP+): MYVA_4625.
- L-Arginine <=> L-Citrulline. L-Arginine + H2O <=> L-Citrulline + Ammonia (R00552, EC 3.5.3.6). Catalysed by arginine deiminase: MYVA_4633.
- L-Glutamine => Ammonia. L-Glutamine + H2O <=> L-Glutamate + Ammonia (R00256, EC 3.5.1.2, 6.3.5.5). Catalysed by glutaminase: glsA (MYVA_3447); carbamoyl-phosphate synthase large subunit: carB; carbamoyl-phosphate synthase small subunit: carA; phosphoribosylformylglycinamidine synthase subunit PurQ / glutaminase: MYVA_5014.
- Urea <=> Urea-1-carboxylate. ATP + Urea + HCO3- <=> ADP + Orthophosphate + Urea-1-carboxylate (R00774, EC 6.3.4.6). Catalysed by urea/guanidine carboxylase: MYVA_0191.
- Urea-1-carboxylate => CO2. Urea-1-carboxylate + H2O <=> 2 CO2 + 2 Ammonia (R00005, EC 3.5.1.54). Catalysed by allophanate hydrolase: atzF (MYVA_0190).
- Urea => Ammonia + HCO3-. Urea + 2 H2O <=> HCO3- + 2 Ammonia (R13420, EC 3.5.1.5). Catalysed by urease subunit alpha: ureC1 (MYVA_2993), ureC (MYVA_3242), ureC2 (MYVA_4910); urease subunit beta: MYVA_2992; urease subunit gamma: ureA (MYVA_2991); urease subunit gamma/beta: ureAB1 (MYVA_3243), ureAB2 (MYVA_4909).
- 2-Oxoglutarate => L-Glutamate. L-Alanine + 2-Oxoglutarate <=> Pyruvate + L-Glutamate (R00258, EC 2.6.1.2). Catalysed by alanine-synthesizing transaminase: MYVA_0464.

[Compounds on the reference map, across all species]
CO2; Ammonia; L-Glutamate; 2-Oxoglutarate; L-Aspartate; L-Arginine; L-Glutamine; L-Ornithine; Urea; Fumarate; Carbamoyl phosphate; L-Citrulline; N-Acetylornithine; N-Acetyl-L-glutamate; Urea-1-carboxylate; N-Acetyl-L-glutamate 5-semialdehyde; N-(L-Arginino)succinate; N-Acetyl-L-glutamate 5-phosphate; N-Acetyl-L-citrulline; LysW-L-glutamate; LysW-L-glutamyl 5-phosphate; LysW-L-glutamate 5-semialdehyde; LysW-L-ornithine

[Modules complete in this genome]
- Ornithine biosynthesis, glutamate => ornithine (M00028)
- Arginine biosynthesis, ornithine => arginine (M00844)
- Ornithine-ammonia cycle (M00978)

[Related pathways]
- Citrate cycle (TCA cycle); Pyrimidine metabolism; Alanine, aspartate and glutamate metabolism; Arginine and proline metabolism; D-Amino acid metabolism; Nitrogen metabolism
